Threonine and Lysine Metabolism in Mycobacterium alsense DSM 45230
Subsystem of EMBL GEMs Mycobacterium alsense DSM 45230, a genome-scale metabolic model of Mycobacterium alsense DSM 45230. It holds 14 reactions and 16 genes.
The model file names no subsystems; reactions are grouped by the subsystem or pathway that their identifiers have in BiGG, VMH, KEGG or MetaCyc, so a group may be only a fragment of its pathway.

1. L-2-amino-3-oxobutanoate decarboxylation (spontaneous), EC 1.1.1.381
   L-2-Amino-3-oxobutanoate + H+ → Aminoacetone + CO2  (cytosol)
   Genes: none (spontaneous)

2. Aspartate kinase, EC 2.7.2.4
   L-Aspartate + ATP ⇌ 4-Phospho-L-aspartate + ADP  (cytosol)
   Genes: WP_083140806.1

3. Aspartate-semialdehyde dehydrogenase, EC 1.2.1.11
   L-Aspartate 4-semialdehyde + NADP+ + Phosphate ⇌ 4-Phospho-L-aspartate + H+ + NADPH  (cytosol)
   Genes: WP_083140805.1

4. Homoserine dehydrogenase (NADPH), EC 1.1.1.3
   L-Homoserine + NADP+ ⇌ L-Aspartate 4-semialdehyde + H+ + NADPH  (cytosol)
   Genes: WP_083140532.1

5. Dihydrodipicolinate synthase
   L-Aspartate 4-semialdehyde + Pyruvate → 2,3-Dihydrodipicolinate + H+ + 2 H2O  (cytosol)
   Genes: WP_083138318.1 or WP_083140760.1

6. Dihydrodipicolinate reductase (NADPH), EC 1.3.1.26
   2,3-Dihydrodipicolinate + H+ + NADPH → NADP+ + 2,3,4,5-Tetrahydrodipicolinate  (cytosol)
   Genes: WP_083138332.1 or WP_083140742.1

7. Tetrahydrodipicolinate succinylase, EC 2.3.1.117
   H2O + Succinyl-CoA + 2,3,4,5-Tetrahydrodipicolinate → CoA + N-Succinyl-2-L-amino-6-oxoheptanedioate  (cytosol)
   Genes: WP_083138688.1

8. Succinyldiaminopimelate transaminase, EC 2.6.1.17
   2-Oxoglutarate + N-Succinyl-LL-2,6-diaminoheptanedioate ⇌ L-Glutamate + N-Succinyl-2-L-amino-6-oxoheptanedioate  (cytosol)
   Genes: WP_083136666.1 or WP_083139840.1

9. Homoserine kinase, EC 2.7.1.39
   ATP + L-Homoserine → ADP + H+ + O-Phospho-L-homoserine  (cytosol)
   Genes: WP_083140561.1

10. Threonine synthase, EC 4.2.3.1
   H2O + O-Phospho-L-homoserine → Phosphate + L-Threonine  (cytosol)
   Genes: WP_083140534.1

11. Succinyl-diaminopimelate desuccinylase, EC 3.5.1.18
   H2O + N-Succinyl-LL-2,6-diaminoheptanedioate → LL-2,6-Diaminoheptanedioate + Succinate  (cytosol)
   Genes: WP_083138689.1

12. Diaminopimelate epimerase, EC 5.1.1.7
   LL-2,6-Diaminoheptanedioate ⇌ Meso-2,6-Diaminoheptanedioate  (cytosol)
   Genes: WP_083138297.1

13. Diaminopimelate decarboxylase, EC 4.1.1.20
   Meso-2,6-Diaminoheptanedioate + H+ → CO2 + L-Lysine  (cytosol)
   Genes: WP_083140530.1

14. Lysine decarboxylase, EC 4.1.1.18
   H+ + L-Lysine → 1,5-Diaminopentane + CO2  (cytosol)
   Genes: WP_083140945.1